Organism: Saccharum spontaneum

Inferred computationally, by protein orthology, from the curated rice pathway; names of forms and residue numbers follow that pathway's proteins.

Steps (the source gives no order; links and order are inferred where one step's product is used by another):

1. Activation of CDK-activating kinase
Sspon.07G0008640-3D + Homologues of CycH-1 -> CAK:CycH-1
Location: nucleoplasm
Where:
  Homologues of CycH-1 = any of Sspon.01G0027800-2C, Sspon.01G0046710-1B
  CAK:CycH-1 = complex of Sspon.07G0008640-3D, Homologues of CycH-1
Leads to: step 3

2. Formation of partially active CDKA:CycD complex
Homologues of CDKA-2 + CycD -> CDKA:CycD
Location: nucleoplasm
Where:
  Homologues of CDKA-2 = any of Sspon.04G0019830-4D, Sspon.04G0019830-1A
  CycD = any of Homologues of CycD2-1, Homologues of CycD3-2, Homologues of CycD4-1, Sspon.06G0004740-4D
  Homologues of CycD2-1 = any of Sspon.02G0015340-3C, Sspon.02G0015340-1A, Sspon.02G0015340-2B, Sspon.02G0015340-4D
  Homologues of CycD3-2 = any of Sspon.02G0018110-1A, Sspon.02G0018110-3C, Sspon.02G0018110-2B
  Homologues of CycD4-1 = any of Sspon.02G0012880-1A, Sspon.02G0012880-3D
  CDKA:CycD = complex of Homologues of CDKA-2, CycD
Leads to: step 3, step 4

3. Formation of active Phospho-CDKA:CycD complex
CDKA:CycD + ATP -> Phospho-CDKA:CycD + ADP
Location: nucleoplasm
Enzyme or catalyst: CAK:CycH-1, cyclin-dependent protein serine/threonine kinase activity (EC 2.7.11.22)
Where:
  Phospho-CDKA:CycD = complex of CycD, Homologues of Phospho-CDKA-2
  Homologues of Phospho-CDKA-2 = any of phospho-Sspon.04G0019830-4D, phospho-Sspon.04G0019830-1A
  phospho-Sspon.04G0019830-4D: with phosphorylated residue
  phospho-Sspon.04G0019830-1A: with phosphorylated residue

4. Inactivation of CDKA:CycD complex by binding of CDK inhibitors
KRP + CDKA:CycD -> CDKA:CycD:KRP
Location: nucleoplasm
Where:
  KRP = any of Sspon.04G0002760-2D, Homologues of KRP4, Homologues of KRP5
  Homologues of KRP4 = any of Sspon.01G0019200-4D, Sspon.01G0019200-3C, Sspon.01G0019200-1T, Sspon.01G0019200-1A
  Homologues of KRP5 = any of Sspon.01G0002200-2B, Sspon.01G0002200-3C, Sspon.01G0002200-1A
  CDKA:CycD:KRP = complex of KRP, CDKA:CycD

Genes (23): Sspon.01G0002200-1A, Sspon.01G0002200-2B, Sspon.01G0002200-3C, Sspon.01G0019200-1A, Sspon.01G0019200-1T, Sspon.01G0019200-3C, Sspon.01G0019200-4D, Sspon.01G0027800-2C, Sspon.01G0046710-1B, Sspon.02G0012880-1A, Sspon.02G0012880-3D, Sspon.02G0015340-1A, Sspon.02G0015340-2B, Sspon.02G0015340-3C, Sspon.02G0015340-4D, Sspon.02G0018110-1A, Sspon.02G0018110-2B, Sspon.02G0018110-3C, Sspon.04G0002760-2D, Sspon.04G0019830-1A, Sspon.04G0019830-4D, Sspon.06G0004740-4D, Sspon.07G0008640-3D

Name of the pathway: G1 phase
Plant Reactome R-SSP-9640760

Part of: Mitosis